Disease: Radiation Nephropathy
Species: Mus musculus
Database: Rat Genome Database disease ontology annotations
Description: A kidney disease caused by iatrogenic or experimental insult of ionizing radiation to one or both kidneys.
Identifier: DOID:9003379
Parent terms: is a kidney disease; is a Radiation Injuries
Evidence codes: ISO sequence orthology

Genes annotated directly (3):
- Ace (angiotensin I converting enzyme): treatment, ISO PMID:8995730
- Cd247 (CD247 antigen): ameliorates, ISO PMID:36548630
- Serpine1 (serine (or cysteine) peptidase inhibitor, clade E, member 1): treatment, ISO PMID:8995730
